Organism: Manihot esculenta

Inferred computationally, by protein orthology, from the curated rice pathway; names of forms and residue numbers follow that pathway's proteins.

Steps (the source gives no order; links and order are inferred where one step's product is used by another):

(1) Synthesis of SAM
L-Met + H2O + ATP => PPi + AdoMet + Pi
Location: cytosol
Catalysed by: Homologues of SAM Synthase, methionine adenosyltransferase activity (EC 2.5.1.6)
Where:
  L-Met = L-methionine zwitterion
  AdoMet = S-adenosyl-L-methionine zwitterion
  Homologues of SAM Synthase = any of LOC110615129, LOC110613582
Next: step 2

(2) Synthesis of nicotianamine
AdoMet => 5'-methylthioadenosine + nicotianamine
Location: cytosol
Catalysed by: NAS, nicotianamine synthase activity (EC 2.5.1.43)
Where:
  5'-methylthioadenosine = 5'-S-methyl-5'-thioadenosine
  nicotianamine = (S,S,S)-nicotianamine
  NAS = any of Homologues of NAS2, Homologues of NAS3
  Homologues of NAS2 = any of LOC110620263, Manes.08G111100.v8.1, LOC110630877, LOC110623696, Manes.14G150800.v8.1, LOC110630864
  Homologues of NAS3 = any of LOC110620263, Manes.08G111100.v8.1, LOC110630877, LOC110623696, LOC110630864

Genes (8): LOC110613582, LOC110615129, LOC110620263, LOC110623696, LOC110630864, LOC110630877, Manes.08G111100.v8.1, Manes.14G150800.v8.1

Pathway: Mugineic acid biosynthesis
Plant Reactome R-MES-9025754

Part of: Response to iron deficiency